# Mismatch repair - Sulfitobacter albidus
KEGG pathway sual03430
Organism: Sulfitobacter albidus (Prokaryotes > Bacteria > Alphaproteobacteria > Sulfitobacter)
The steps and any description are KEGG's general ones. This genome's genes are matched to them by orthology.
Class: Genetic Information Processing > Replication and repair

DNA mismatch repair (MMR) is a highly conserved biological pathway that plays a key role in maintaining genomic stability. MMR corrects DNA mismatches generated during DNA replication, thereby preventing mutations from becoming permanent in dividing cells. MMR also suppresses homologous recombination and was recently shown to play a role in DNA damage signaling. Defects in MMR are associated with genome-wide instability, predisposition to certain types of cancer including HNPCC, resistance to certain chemotherapeutic agents, and abnormalities in meiosis and sterility in mammalian systems. The Escherichia coli MMR pathway has been extensively studied and is well characterized. In E. coli, the mismatch-activated MutS-MutL-ATP complex licenses MutH to incise the nearest unmethylated GATC sequence. UvrD and an exonuclease generate a gap. This gap is filled by pol III and DNA ligase. The GATC sites are then methylated by Dam. Several human MMR proteins have been identified based on their homology to E. coli MMR proteins. These include human homologs of MutS and MutL. Although E. coli MutS and MutL proteins are homodimers, human MutS and MutL homologs are heterodimers. The role of hemimethylated dGATC sites as a signal for strand discrimination is not conserved from E. coli to human. Human MMR is presumed to be nick-directed in vivo, and is thought to discriminate daughter and template strands using a strand-specific nick.

## Genes
mutS (KDD17_14965): DNA mismatch repair protein MutS [K03555]
KDD17_08810: UvrD-helicase domain-containing protein [K03657; EC 5.6.2.4]
KDD17_14230: exodeoxyribonuclease VII small subunit [K03602; EC 3.1.11.6]
recJ (KDD17_09270): single-stranded-DNA-specific exonuclease RecJ [K07462; EC 3.1.-.-]
ssb (KDD17_06020): single-stranded DNA-binding protein [K03111]
dnaE (KDD17_01920): DNA polymerase III subunit alpha [K02337; EC 2.7.7.7]
KDD17_15185: DNA polymerase III subunit beta [K02338; EC 2.7.7.7]
KDD17_12915: DNA polymerase III subunit gamma/tau [K02343; EC 2.7.7.7]
KDD17_04735: DNA polymerase III subunit delta' [K02341; EC 2.7.7.7]
dnaQ (KDD17_14885): DNA polymerase III subunit epsilon [K02342; EC 2.7.7.7]
KDD17_06190: DNA polymerase III subunit chi [K02339; EC 2.7.7.7]
ligA (KDD17_06345): NAD-dependent DNA ligase LigA [K01972; EC 6.5.1.2]
